EMBL GEMs Actinospica robiniae DSM 44927: Phosphate and sulfur
Organism: Actinospica robiniae DSM 44927
7 reactions and 1 gene.
The model file names no subsystems; reactions are grouped by the subsystem or pathway that their identifiers have in BiGG, VMH, KEGG or MetaCyc, so a group may be only a fragment of its pathway.

1. FMN dependent monooxygenase  ethanesulfonate
   O2 + Ethanesulfonate + Flavin mononucleotide reduced -> Acetaldehyde + FMN + H+ + H2O + Sulfite  (cytosol)
   Genes: WP_034261082.1

2. FmnRD dependent monooxygenase  methanesulfonate
   Methanesulfonate + O2 + Flavin mononucleotide reduced -> Formaldehyde + FMN + H+ + H2O + Sulfite  (cytosol)
   Genes: WP_034261082.1

3. FMN dependent monooxygenase  butanesulfonate
   O2 + Butanesulfonate + Flavin mononucleotide reduced -> Butanal + FMN + H+ + H2O + Sulfite  (cytosol)
   Genes: WP_034261082.1

4. FMN dependent monooxygenase  hexanesulfonate
   O2 + Flavin mononucleotide reduced + Hexanesulfonate -> FMN + H+ + H2O + Sulfite + Hexanal  (cytosol)
   Genes: WP_034261082.1

5. FMN dependent monooxygenase  taurine
   O2 + Taurine + Flavin mononucleotide reduced -> FMN + H+ + H2O + Sulfite + Aminoacetaldehyde  (cytosol)
   Genes: WP_034261082.1

6. FMN dependent monooxygenase  sulfoacetate
   O2 + Flavin mononucleotide reduced + Sulfoacetate -> FMN + Glyoxylate + H+ + H2O + Sulfite  (cytosol)
   Genes: WP_034261082.1

7. FMN dependent monooxygenase  isethionate
   O2 + Flavin mononucleotide reduced + Isethionate -> FMN + Glycolaldehyde + H+ + H2O + Sulfite  (cytosol)
   Genes: WP_034261082.1